Lipid IV(A) biosynthesis in Vibrio marinisediminis

Class: Glycolipid biosynthesis. Proteins placed by automatic annotation (unreviewed entries).

Sub-pathway: lipid IV(A) from (3R)-3-hydroxytetradecanoyl-[acyl-carrier-protein] and UDP-N-acetyl-alpha-D-glucosamine
Step 1 of 6: acyl-[acyl-carrier-protein]--UDP-N-acetylglucosamine O-acyltransferase (EC 2.3.1.129). Genes: lpxA (H2O73_13450, A0A7W2FSC6)
  a (3R)-hydroxyacyl-[ACP] + UDP-N-acetyl-alpha-D-glucosamine = a UDP-3-O-[(3R)-3-hydroxyacyl]-N-acetyl-alpha-D-glucosamine + holo-[ACP] [RHEA:67812]
Step 2 of 6: UDP-3-O-acyl-N-acetylglucosamine deacetylase (EC 3.5.1.108). Genes: lpxC (H2O73_07940, A0A7W2FQG7)
  a UDP-3-O-[(3R)-3-hydroxyacyl]-N-acetyl-alpha-D-glucosamine + H2O = a UDP-3-O-[(3R)-3-hydroxyacyl]-alpha-D-glucosamine + acetate [RHEA:67816]
Step 4 of 6: UDP-2,3-diacylglucosamine diphosphatase (EC 3.6.1.54). Genes: lpxH (H2O73_08825, A0A7W2ITK4)
  UDP-2-N,3-O-bis[(3R)-3-hydroxytetradecanoyl]-alpha-D-glucosamine + H2O = 2-N,3-O-bis[(3R)-3-hydroxytetradecanoyl]-alpha-D-glucosaminyl 1-phosphate + UMP + 2 H(+) [RHEA:25213]
Step 6 of 6: tetraacyldisaccharide 4'-kinase (EC 2.7.1.130). Genes: lpxK (H2O73_05110, A0A7W2ISN5)
  a lipid A disaccharide + ATP = a lipid IVA + ADP + H(+) [RHEA:67840]
